Thiamine diphosphate biosynthesis in Kribbella sandramycini

Class: Cofactor biosynthesis. Proteins placed by automatic annotation (unreviewed entries).

Sub-pathway: 4-amino-2-methyl-5-diphosphomethylpyrimidine from 5-amino-1-(5-phospho-D-ribosyl)imidazole
Step 2 of 3: hydroxymethylpyrimidine kinase (EC 2.7.1.49); phosphooxymethylpyrimidine kinase (EC 2.7.4.7). Genes: thiD (HPO96_26420, A0A7Y4P350)
  4-amino-5-hydroxymethyl-2-methylpyrimidine + ATP = 4-amino-2-methyl-5-(phosphooxymethyl)pyrimidine + ADP + H(+) [RHEA:23096]
  4-amino-2-methyl-5-(phosphooxymethyl)pyrimidine + ATP = 4-amino-2-methyl-5-(diphosphooxymethyl)pyrimidine + ADP [RHEA:19893]

Sub-pathway: thiamine phosphate from 4-amino-2-methyl-5-diphosphomethylpyrimidine and 4-methyl-5-(2-phosphoethyl)-thiazole
Step 1 of 1: thiamine phosphate synthase (EC 2.5.1.3). Genes: thiE (HPO96_01280, A0A7Y4NWJ7)
  2-[(2R,5Z)-2-carboxy-4-methylthiazol-5(2H)-ylidene]ethyl phosphate + 4-amino-2-methyl-5-(diphosphooxymethyl)pyrimidine + 2 H(+) = thiamine phosphate + CO2 + diphosphate [RHEA:47844]
  2-(2-carboxy-4-methylthiazol-5-yl)ethyl phosphate + 4-amino-2-methyl-5-(diphosphooxymethyl)pyrimidine + 2 H(+) = thiamine phosphate + CO2 + diphosphate [RHEA:47848]
  4-methyl-5-(2-phosphooxyethyl)-thiazole + 4-amino-2-methyl-5-(diphosphooxymethyl)pyrimidine + H(+) = thiamine phosphate + diphosphate [RHEA:22328]

Sub-pathway: thiamine diphosphate from thiamine phosphate
Step 1 of 1: thiamine-phosphate kinase (EC 2.7.4.16). Genes: thiL (HPO96_26425, A0A7Y4P364)
  thiamine phosphate + ATP = thiamine diphosphate + ADP [RHEA:15913]

Not placed at a step:
Member: glycine oxidase (EC 1.4.3.19). Genes: thiO (HPO96_01285, A0A7Y4NXL8)
  glycine + O2 + H2O = glyoxylate + H2O2 + NH4(+) [RHEA:11532]
Member: phosphomethylpyrimidine synthase (EC 4.1.99.17). Genes: thiC (HPO96_22050, A0A7Y4P2A9)
  5-amino-1-(5-phospho-beta-D-ribosyl)imidazole + S-adenosyl-L-methionine = 4-amino-2-methyl-5-(phosphooxymethyl)pyrimidine + CO + 5'-deoxyadenosine + formate + L-methionine + 3 H(+) [RHEA:24840]
Member: thiazole synthase (EC 2.8.1.10). Genes: thiG (HPO96_22550, A0A7Y4L413)
  [ThiS sulfur-carrier protein]-C-terminal-Gly-aminoethanethioate + 2-iminoacetate + 1-deoxy-D-xylulose 5-phosphate = [ThiS sulfur-carrier protein]-C-terminal Gly-Gly + 2-[(2R,5Z)-2-carboxy-4-methylthiazol-5(2H)-ylidene]ethyl phosphate + 2 H2O + H(+) [RHEA:26297]
Member: aminopyrimidine aminohydrolase (EC 3.5.99.2). Genes: tenA (HPO96_05020, A0A7Y4NX81)
  4-amino-5-aminomethyl-2-methylpyrimidine + H2O = 4-amino-5-hydroxymethyl-2-methylpyrimidine + NH4(+) [RHEA:31799]
  thiamine + H2O = 5-(2-hydroxyethyl)-4-methylthiazole + 4-amino-5-hydroxymethyl-2-methylpyrimidine + H(+) [RHEA:17509]
